Tetrahydrobiopterin biosynthesis in Calyptomena viridis

Class: Cofactor biosynthesis. Proteins placed by automatic annotation (unreviewed entries).

Other members. Genes: Pts (CALVIR_R04808, A0A851CCX9)
